Ligases: forming carbon-carbon bonds (EC 6.4) in the metabolic network bigg_iAM_Pf480 of Plasmodium falciparum (isolate 3D7)

- Acetyl-CoA carboxylase (ACCOAC): hydrogencarbonate + acetyl-CoA + ATP => malonyl-CoA + ADP + H(+) + phosphate [cytoplasm]. Genes: (HCS1 and ACC) or (HCS1 and HCS2). EC 6.4.1.2
- Acetyl-CoA-carboxylase (ACCOAC_h): hydrogencarbonate + acetyl-CoA + ATP => malonyl-CoA + ADP + H(+) + phosphate [chloroplast]. Genes: (HCS1 and ACC) or (HCS1 and HCS2). EC 6.4.1.2
